# RNA processing > organelle machinery > RNA modification > C-to-U RNA editing > PPR-type RNA editing factor activities > RNA editing factor (MEF32)

Organism: Elaeis guineensis
Source: MapMan bin assignment (PLAZA 5.0)

Genes assigned to this bin (1):
- p5.00_sc00060_p0033

Identifier: 16.11.3.3.4.29
Parent bin: RNA processing > organelle machinery > RNA modification > C-to-U RNA editing > PPR-type RNA editing factor activities
